Methylglyoxal degradation in Cylindrobasidium torrendii FP15055 ss-10

Class: Secondary metabolite metabolism. Proteins placed by automatic annotation (unreviewed entries).

Sub-pathway: (R)-lactate from methylglyoxal
Step 1 of 2: lactoylglutathione lyase (EC 4.4.1.5). Genes: CYLTODRAFT_380176 (A0A0D7B434)
  (R)-S-lactoylglutathione = methylglyoxal + glutathione [RHEA:19069]
Step 2 of 2: hydroxyacylglutathione hydrolase (EC 3.1.2.6). Genes: CYLTODRAFT_399302 (A0A0D7B7F5)
  an S-(2-hydroxyacyl)glutathione + H2O = a 2-hydroxy carboxylate + glutathione + H(+) [RHEA:21864]
